Organism: Zea mays
Source: MapMan bin assignment (MapMan store resource 537)

Genes assigned to this bin (6):
- LOC103652398 (UDP-glucuronate:xylan alpha-glucuronosyltransferase 1)
- LOC103627281 (UDP-glucuronate:xylan alpha-glucuronosyltransferase 1)
- LOC100286027 (uncharacterized LOC100286027)
- LOC100272808 (uncharacterized LOC100272808)
- LOC100193311 (uncharacterized LOC100193311)
- LOC100191941 (UDP-glucuronate:xylan alpha-glucuronosyltransferase 2)

MapMan bin: Cell wall organisation > hemicellulose > xylan > biosynthesis > glucuronosyltransferase activities > glucuronosyltransferase (GUX)
Identifier: 21.2.2.1.2.1
Parent bin: Cell wall organisation > hemicellulose > xylan > biosynthesis > glucuronosyltransferase activities
